Dpf1
Organism: Rattus norvegicus (translated from human by orthology)
Identifier: A0A8I6GFY7

Regulation collected from pathway and interaction resources:
1. A0A0G2JSI8 regulates transcription of Dpf1 [HTRIdb; PMID 20610535]
2. Egr1 regulates transcription of Dpf1 [JASPAR, PAZAR, DoRothEA confidence C; PMID 20690147]
3. Binding partners, no direction known: Rpn1 [HPRD, SPIKE; PMID 16169070, 16713569]